Ubiquinone biosynthesis in Cytobacillus gottheilii 1839

Genome GCF_018582665.1 (Bacilli); 1 of 9 orthologous groups present.

- UbiG, 2-polyprenyl-6-hydroxyphenol methylase (COG2227; EC 2.1.1.222): J1899_RS10820 (WP_214478638.1, 256 aa), J1899_RS11180 (WP_214478699.1, 689 aa), J1899_RS12060 (WP_246586469.1, 197 aa), J1899_RS15520 (WP_214475057.1, 251 aa), J1899_RS15735 (WP_214475115.1, 212 aa)
Not found in this genome: UbiC (COG3161), UbiA (COG0382), UbiD (COG0043), UbiX (COG0163), UbiH (COG0654), AarF (COG0661), COQ7 (COG2941), COQ4 (COG5031)
